Organism: Lawsonibacter hominis. Proteins placed by automatic annotation (unreviewed entries).

Sub-pathway: D-glyceraldehyde 3-phosphate and glycerone phosphate from D-glucose
Step 2 of 4: glucose-6-phosphate isomerase (EC 5.3.1.9). Genes: pgi (H8S57_14895, A0A8J6MBE6)
  alpha-D-glucose 6-phosphate = beta-D-fructose 6-phosphate [RHEA:11816]
Step 3 of 4: diphosphate--fructose-6-phosphate 1-phosphotransferase (EC 2.7.1.90). Genes: pfp (H8S57_02340, A0A8J6J4I1)
  beta-D-fructose 6-phosphate + diphosphate = beta-D-fructose 1,6-bisphosphate + phosphate + H(+) [RHEA:13613]
Step 3 of 4: 6-phosphofructokinase (EC 2.7.1.11). Genes: pfkA (H8S57_02335, A0A8J6JD22)
  beta-D-fructose 6-phosphate + ATP = beta-D-fructose 1,6-bisphosphate + ADP + H(+) [RHEA:16109]

Sub-pathway: D-glyceraldehyde 3-phosphate from glycerone phosphate
Step 1 of 1: triose-phosphate isomerase (EC 5.3.1.1). Genes: tpiA (H8S57_08060, A0A8J6MAD5)
  D-glyceraldehyde 3-phosphate = dihydroxyacetone phosphate [RHEA:18585]

Sub-pathway: pyruvate from D-glyceraldehyde 3-phosphate
Step 2 of 5: phosphoglycerate kinase (EC 2.7.2.3). Genes: pgk (H8S57_08055, A0A8J6MEX3)
  (2R)-3-phosphoglycerate + ATP = (2R)-3-phospho-glyceroyl phosphate + ADP [RHEA:14801]
Step 3 of 5: phosphoglycerate mutase (2,3-diphosphoglycerate-dependent) (EC 5.4.2.11); phosphoglycerate mutase (2,3-diphosphoglycerate-independent) (EC 5.4.2.12). Genes: gpmI (H8S57_08065, A0A8J6M9X9)
  (2R)-2-phosphoglycerate = (2R)-3-phosphoglycerate [RHEA:15901]
Step 4 of 5: phosphopyruvate hydratase (EC 4.2.1.11). Genes: eno (H8S57_08070, A0A8J6M8I0)
  (2R)-2-phosphoglycerate = phosphoenolpyruvate + H2O [RHEA:10164]
Step 5 of 5: pyruvate kinase (EC 2.7.1.40). Genes: pyk (H8S57_13630, A0A8J6JH82)
  pyruvate + ATP = phosphoenolpyruvate + ADP + H(+) [RHEA:18157]

Pathway: glycolysis (carbohydrate degradation) in Lawsonibacter hominis.
